Pathway: Biosynthesis of various plant secondary metabolites - Neptunomonas japonica
KEGG pathway njp00999
Organism: Neptunomonas japonica (Prokaryotes > Bacteria > other Gammaproteobacteria > Neptunomonas)
The steps and any description are KEGG's general ones. This genome's genes are matched to them by orthology.
Only part of this genome's gene assignments is listed here.
Class: Metabolism > Biosynthesis of other secondary metabolites

Reactions:
* L-Methionine => S-Adenosyl-L-methionine. Orthophosphate + Diphosphate + S-Adenosyl-L-methionine <=> ATP + L-Methionine + H2O (R00177, EC 2.5.1.6). Catalysed by S-adenosylmethionine synthetase: metK (NEJAP_0291).
* 3-Dehydroshikimate => 3,5-Dehydroshikimate. 3-Dehydroshikimate + NADP+ <=> 3,5-Dehydroshikimate + NADPH + H+ (R12885, EC 1.1.1.25). Catalysed by shikimate dehydrogenase: aroE (NEJAP_0026).
